nitrate reduction X (dissimilatory, periplasmic) in Paragemmobacter aquarius
Subsystem of Gemmobacter-aquarius (paromita98/RECONSTRUCTION-OF-GENOME-SCALE-METABOLIC-MODEL), a genome-scale metabolic model of Paragemmobacter aquarius. It holds 11 reactions and 2 genes.

- Glycerol-3-phosphate + Ubiquinone-8 → Glycerone-phosphate + Ubiquinol-8 in the cytosol. sn-glycerol 3-phosphate:ubiquinone-8 oxidoreductase (EC 1.1.5.3), encoded by NZ_CP028918_1_716013_714517.
- Glycerol-3-phosphate + Menaquinone 8 → Glycerone-phosphate + Menaquinol 8 in the cytosol. glycerol-3-phosphate dehydrogenase (menaquinone-8) (EC 1.1.5.3), encoded by NZ_CP028918_1_716013_714517.
- Glycerol-3-phosphate + 2-Demethylmenaquinone 8 → Glycerone-phosphate + 2-Demethylmenaquinol 8 in the cytosol. anaerobic glycerol-3-phosphate dehydrogenase (EC 1.1.5.3), encoded by NZ_CP028918_1_716013_714517.
- 2 Cytochrome c3+ [extracellular space] + Ubiquinol-8 [extracellular space] → 2 H+ [cytosol] + 2 Cytochrome c2+ [extracellular space] + Ubiquinone-8 [extracellular space]. ubiquinol---cytochrome-c reductase (EC 7.1.1.8, 1.10.2.2), encoded by NZ_CP028918_1_3391080_3389845.
- 2 Cytochrome c3+ [cytosol] + Ubiquinol-8 [cytosol] → 2 Cytochrome c2+ [cytosol] + 2 H+ [extracellular space] + Ubiquinone-8 [cytosol]. cytochrome-c reductase (ubiquinol8: 4 protons translocated) (EC 7.1.1.8, 1.10.2.2), encoded by NZ_CP028918_1_3391080_3389845.
- H+ [cytosol] + 2 Cytochrome c3+ [cytosol] + mql7 [cytosol] ⇌ 2 Cytochrome c2+ [cytosol] + 3 H+ [extracellular space] + Menaquinone 7 [cytosol]. cytochrome-c reductase (menaquinol 7: 3 protons) (EC 7.1.1.8, 1.10.2.2), encoded by NZ_CP028918_1_3391080_3389845.
- Glycerol-3-phosphate + Menaquinone 7 → Glycerone-phosphate + mql7 in the cytosol. glycerol-3-phosphate dehydrogenase (menaquinone 7) (EC 1.1.5.3), encoded by NZ_CP028918_1_716013_714517.
- Glycerol-3-phosphate + methylmenaquinone 7 → Glycerone-phosphate + methymenaquinol 7 in the cytosol. glycerol-3-phosphate dehydrogenase (methylmenaquinone 7) (EC 1.1.5.3), encoded by NZ_CP028918_1_716013_714517.
- Glycerol-3-phosphate + Chinone → Glycerone-phosphate + Quinol in the cytosol. sn-glycerol 3-phosphate:quinone oxidoreductase (EC 1.1.5.3), encoded by NZ_CP028918_1_716013_714517.
- 2 Cytochrome c3+ + QH2 → 2 H+ + 2 Cytochrome c2+ + Q in the cytosol. Ubiquinol:ferricytochrome-c oxidoreductase (EC 7.1.1.8, 1.10.2.2), encoded by NZ_CP028918_1_3391080_3389845.
- Glycerol-3-phosphate + Q → Glycerone-phosphate + QH2 in the cytosol. sn-glycerol 3-phosphate:ubiquinone oxidoreductase (EC 1.1.5.3), encoded by NZ_CP028918_1_716013_714517.